KBase model GCF_001705175.1: Galactose metabolism
Organism: Flavobacterium anhuiense
9 reactions and 13 genes.
The model file names no subsystems; reactions are grouped by the subsystem or pathway that their identifiers have in BiGG, VMH, KEGG or MetaCyc, so a group may be only a fragment of its pathway.

reaction | equation | compartment | EC | gene rule | PMID
ATP:D-tagatose-6-phosphate 1-phosphotransferase | ATP + D-Tagatose 6-phosphate ⇌ ADP + H+ + D-Tagatose 1,6-biphosphate | cytosol | 2.7.1.11, 2.7.1.144, 2.7.1.56 | pfkA | -
UDPglucose 4-epimerase | UDP-glucose ⇌ UDP-galactose | cytosol | 5.1.3.2 | BB050_RS10740 and galE and BB050_RS10730 and BB050_RS10630 | -
UDP-D-galactopyranose furanomutase | UDP-galactose ⇌ UDP-D-galacto-1,4-furanose | cytosol | 5.4.99.9 | BB050_RS19600 and glf | -
UTP:alpha-D-galactose-1-phosphate uridylyltransferase | UTP + D-Galactose 1-phosphate ⇌ PPi + UDP-galactose | cytosol | 2.7.7.10 | BB050_RS07320 | -
a-galactosidase (stachyose) | H2O + Stachyose → Galactose + Melitose | cytosol | 3.2.1.22 | BB050_RS17445 and BB050_RS16795 and BB050_RS16800 and BB050_RS16810 | -
melibiose galactohydrolase | H2O + Melibiose ⇌ D-Glucose + Galactose | cytosol | 3.2.1.22 | BB050_RS17445 and BB050_RS16795 and BB050_RS16800 and BB050_RS16810 | -
ATP:D-galactose 1-phosphotransferase | ATP + Galactose ⇌ ADP + H+ + D-Galactose 1-phosphate | cytosol | 2.7.1.6 | galK | -
Raffinose galactohydrolase | H2O + Melitose → Sucrose + Galactose | cytosol | 3.2.1.22 | BB050_RS17445 and BB050_RS16795 and BB050_RS16800 and BB050_RS16810 | -
rxn03838 | H2O + Manninotriose → Galactose + Melibiose | cytosol | 3.2.1.22 | BB050_RS17445 and BB050_RS16795 and BB050_RS16800 and BB050_RS16810 | -